# Protein modification > phosphorylation > TKL protein kinase superfamily > protein kinase (C-Lectin)

Organism: Lotus japonicus
Source: MapMan bin assignment (PLAZA 5.0)

Genes assigned to this bin (1):
- Lj6g0004710

Identifier: 18.4.1.27
Parent bin: Protein modification > phosphorylation > TKL protein kinase superfamily
